A KEGG organism pathway
Organism: Gloeomargaritales cyanobacterium VI4D9 (Prokaryotes > Bacteria > Cyanobacteriota > unclassified Gloeomargaritales)
Derived from the reference map by orthology, which does not show that the pathway is active here.

[Reactions]
- Acetyl phosphate <=> Acetate. ATP + Acetate <=> ADP + Acetyl phosphate (R00315, EC 2.7.2.1). Catalysed by acetate kinase: LQF76_03150.
- L-Alanine <=> Pyruvate. L-Alanine + NAD+ + H2O <=> Pyruvate + Ammonia + NADH + H+ (R00396, EC 1.4.1.1). Catalysed by alanine dehydrogenase: ald (LQF76_00435).

[Compounds on the reference map, across all species]
Pyruvate; Acetyl-CoA; L-Glutamate; 2-Oxoglutarate; Acetate; L-Alanine; Acetaldehyde; Sulfite; L-Cysteine; Acetyl phosphate; Taurine; L-Cysteate; Hypotaurine; Sulfoacetaldehyde; 3-Sulfino-L-alanine; Cysteamine; Taurocyamine; N-Phosphotaurocyamine; Taurocholate; 2-Hydroxyethanesulfonate; 5-L-Glutamyl-taurine; Aminoacetaldehyde; Sulfoacetate; Sulfoacetyl-CoA

Name of this pathway: Taurine and hypotaurine metabolism - Gloeomargaritales cyanobacterium VI4D9
KEGG pathway gcy00430
Class: Metabolism > Metabolism of other amino acids

[Related pathways]
- Cysteine and methionine metabolism; Cyanoamino acid metabolism; Glutathione metabolism; Pyruvate metabolism; Sulfur metabolism
